Cell wall organisation > pectin > rhamnogalacturonan I > biosynthesis
Sequoiadendron giganteum, MapMan bin assignment (PLAZA 5.0)

Identifier: 21.3.2.1
Parent bin: Cell wall organisation > pectin > rhamnogalacturonan I
Child terms with annotated genes: Cell wall organisation > pectin > rhamnogalacturonan I > biosynthesis > rhamnosyltransferase (4); Cell wall organisation > pectin > rhamnogalacturonan I > biosynthesis > 1,5-alpha-arabinosyltransferase (1); Cell wall organisation > pectin > rhamnogalacturonan I > biosynthesis > beta-1,4-galactosyltransferase (2)

Cell wall organisation > pectin > rhamnogalacturonan I > biosynthesis > rhamnosyltransferase (4):
SEGI_07186 SEGI_10417 SEGI_21217 SEGI_34909

Cell wall organisation > pectin > rhamnogalacturonan I > biosynthesis > 1,5-alpha-arabinosyltransferase (1):
SEGI_02667

Cell wall organisation > pectin > rhamnogalacturonan I > biosynthesis > beta-1,4-galactosyltransferase (2):
SEGI_14293 SEGI_17172
